Organism: Bradyrhizobium canariense. Proteins placed by automatic annotation (unreviewed entries).

Sub-pathway: protein N(6)-(lipoyl)lysine from octanoyl-[acyl-carrier-protein]
Step 1 of 2: lipoyl(octanoyl) transferase (EC 2.3.1.181). Genes: lipB (SAMN05444158_0791, A0A1H1NWU3)
  octanoyl-[ACP] + L-lysyl-[protein] = N(6)-octanoyl-L-lysyl-[protein] + holo-[ACP] + H(+) [RHEA:17665]
Step 2 of 2: lipoyl synthase (EC 2.8.1.8). Genes: lipA (SAMN05444158_1440, A0A1H1QKZ6)
  [[Fe-S] cluster scaffold protein carrying a second [4Fe-4S](2+) cluster] + N(6)-octanoyl-L-lysyl-[protein] + 2 oxidized [2Fe-2S]-[ferredoxin] + 2 S-adenosyl-L-methionine + 4 H(+) = [[Fe-S] cluster scaffold protein] + N(6)-[(R)-dihydrolipoyl]-L-lysyl-[protein] + 4 Fe(3+) + 2 hydrogen sulfide + 2 5'-deoxyadenosine + 2 L-methionine + 2 reduced [2Fe-2S]-[ferredoxin] [RHEA:16585]

Pathway: protein lipoylation via endogenous pathway (protein modification) in Bradyrhizobium canariense.
